Organism: Sulfurifustis variabilis. Proteins placed by automatic annotation (unreviewed entries).

Sub-pathway: prephenate from chorismate
Step 1 of 1: chorismate mutase (EC 5.4.99.5); prephenate dehydratase (EC 4.2.1.51). Genes: SVA_2074 (A0A1B4V520)
  chorismate = prephenate [RHEA:13897]
  prephenate + H(+) = 3-phenylpyruvate + CO2 + H2O [RHEA:21648]

Pathway: prephenate biosynthesis (metabolic intermediate biosynthesis) in Sulfurifustis variabilis.
